Organism: Actinomadura spongiicola. Proteins placed by automatic annotation (unreviewed entries).

Sub-pathway: L-alanine and anthranilate from L-kynurenine
Step 1 of 1: kynureninase (EC 3.7.1.3). Genes: kynU (D0T12_33785, A0A372G6W8)
  3-hydroxy-L-kynurenine + H2O = 3-hydroxyanthranilate + L-alanine + H(+) [RHEA:25143]
  L-kynurenine + H2O = anthranilate + L-alanine + H(+) [RHEA:16813]

Pathway: L-kynurenine degradation (amino-acid degradation) in Actinomadura spongiicola.
